Viral life cycle - HIV-1 - Marinomonas primoryensis
KEGG pathway mpri03250
Organism: Marinomonas primoryensis (Prokaryotes > Bacteria > other Gammaproteobacteria > Marinomonas)
Projected from a reference pathway through KEGG orthologs, so not all of it need apply to this organism.
Class: Genetic Information Processing > Information processing in viruses

[Genes]
* MP3633_0914: peptidyl-prolyl cis-trans isomerase [K03767; EC 5.2.1.8]
